Asparagine Biosynthesis (SMP0392844, PW402590)

Organism: Bacteroides thetaiotaomicron VPI-5482
Category: Metabolite Pathway / Metabolic
Propagated by homology from SMP0000833

Description
Asparagine is an amino acid used in protein synthesis, specifically the biosynthesis of glycoproteins. In E.coli, L-asparagine can be synthesized from L-aspartic acid by either utilizing asparagine synthetase B with L-glutamine or ammonia. Both reactions are driven by ATP however the reaction with ammonia utilizes both asparagine synthetase B and aspartate-ammonia ligase.

Compounds and other labels in the diagram
Ammonium; L-Asparagine; L-Aspartic acid; L-Glutamic acid; L-Glutamine; Oxalacetic acid; Oxoglutaric acid